# Photosynthesis > photophosphorylation > chlororespiration > NADH dehydrogenase-like (NDH) complex > assembly and maintenance > Cpn60 chaperonin heterodimer > subunit alpha

Organism: Brachypodium distachyon
Source: MapMan bin assignment (PLAZA 5.0)

Genes assigned to this bin (3):
- LOC100822991 (ruBisCO large subunit-binding protein subunit alpha)
- LOC100841466 (ruBisCO large subunit-binding protein subunit alpha)
- LOC100846575 (ruBisCO large subunit-binding protein subunit alpha, chloroplastic)

Identifier: 1.1.8.1.6.2.1
Parent bin: Photosynthesis > photophosphorylation > chlororespiration > NADH dehydrogenase-like (NDH) complex > assembly and maintenance > Cpn60 chaperonin heterodimer
